A KEGG organism pathway
Organism: Laccaria bicolor (Eukaryotes > Fungi > Basidiomycetes > Agaricomycetes)
Projected from a reference pathway through KEGG orthologs, so not all of it need apply to this organism.

Interactions and regulation (reference wiring, genes placed by orthology)
* LACBIDRAFT_229673 [PAK1] activates LACBIDRAFT_172912 [CDC42] and LACBIDRAFT_170638 [RAC1].
* LACBIDRAFT_172605 [ARF6] activates LACBIDRAFT_170638 [RAC1].
* LACBIDRAFT_292980 [WASL] group (LACBIDRAFT_292980 [WASL], LACBIDRAFT_300798 [WASL], LACBIDRAFT_311462 [WASL], LACBIDRAFT_325848 [WASL]) indirectly activates LACBIDRAFT_189382 [ARPC5] group (LACBIDRAFT_189382 [ARPC5], LACBIDRAFT_399438 [ARPC4], LACBIDRAFT_399439 [ARPC3], LACBIDRAFT_399446 [ARPC1A_B], LACBIDRAFT_294176 [ACTR3], LACBIDRAFT_229556 [ACTR2], LACBIDRAFT_244279 [ACTR2], LACBIDRAFT_399451 [ACTR2], LACBIDRAFT_305498 [ARPC2]).
* LbPKC1 indirectly activates LACBIDRAFT_187188 [P38] and LACBIDRAFT_174940 [ERK]/LACBIDRAFT_184962 [ERK]/LACBIDRAFT_250005 [ERK].

Genes
* LACBIDRAFT_192523: tubulin alpha [K07374]
* LACBIDRAFT_192524: tubulin alpha [K07374]
* LbTUBb2 (LACBIDRAFT_191405): beta-tubulin 2 tubb2 [K07375]
* LbTUBb1 (LACBIDRAFT_294746): beta-tubulin 1 tubb1 [K07375]
* LACBIDRAFT_305520: dynein light chain protein, type 1 [K10418]
* LACBIDRAFT_148214: hypothetical protein [K04513]
* LACBIDRAFT_154172: hypothetical protein [K04513]
* LACBIDRAFT_168862: hypothetical protein [K04513]
* LACBIDRAFT_168945: hypothetical protein [K04513]
* LACBIDRAFT_169236: hypothetical protein [K04513]
* LACBIDRAFT_175325: hypothetical protein [K04513]
* LACBIDRAFT_192093: hypothetical protein [K04513]
* LACBIDRAFT_240706: hypothetical protein [K04513]
* LACBIDRAFT_240754: hypothetical protein [K04513]
* LACBIDRAFT_248037: hypothetical protein [K04513]
* LACBIDRAFT_255465: hypothetical protein [K04513]
* LACBIDRAFT_255472: hypothetical protein [K04513]
* LACBIDRAFT_314494: hypothetical protein [K04513]
* LACBIDRAFT_333548: hypothetical protein [K04513]
* LACBIDRAFT_336069: hypothetical protein [K04513]
* LACBIDRAFT_229673: hypothetical protein [K04409; EC 2.7.11.1]
* LACBIDRAFT_172912: hypothetical protein [K04393]
* LACBIDRAFT_170638: hypothetical protein [K04392]
* LACBIDRAFT_290801: hypothetical protein [K03083; EC 2.7.11.26]
* LACBIDRAFT_292980: hypothetical protein [K23612]
* LACBIDRAFT_300798: hypothetical protein [K23612]
* LACBIDRAFT_311462: proline-rich protein [K23612]
* LACBIDRAFT_325848: actin regulatory protein [K23612]
* LACBIDRAFT_399427: myosin II heavy chain [K10352]
* LACBIDRAFT_301068: calcium-binding EF-hand domain-containing protein [K12757]
* LACBIDRAFT_172605: hypothetical protein [K07941]
* LACBIDRAFT_229556: actin-related protein Arp2 [K17260]
* LACBIDRAFT_244279: actin-related protein Arp2 [K17260]
* LACBIDRAFT_399451: actin-related protein Arp2p [K17260]
* LACBIDRAFT_294176: actin-related protein Arp3 [K18584]
* LACBIDRAFT_399446: actin-related protein ARPC3 [K05757]
* LACBIDRAFT_305498: actin-related protein ARPC2 [K05758]
* LACBIDRAFT_399439: actin-related protein ARPC3 [K05756]
* LACBIDRAFT_399438: actin-related protein ARPC3 [K05755]
* LACBIDRAFT_189382: actin-related protein ARPC5 [K05754]
* LbPKC1 (LACBIDRAFT_309070): protein kinase C1 [K02677; EC 2.7.11.13]
* LACBIDRAFT_187188: hypothetical protein [K04441; EC 2.7.11.24]
* LACBIDRAFT_174940: hypothetical protein [K04371; EC 2.7.11.24]
* LACBIDRAFT_184962: mitogen-activated protein kinase MAPK [K04371; EC 2.7.11.24]
* LACBIDRAFT_250005: hypothetical protein [K04371; EC 2.7.11.24]
* LACBIDRAFT_249655: hypothetical protein [K06276; EC 2.7.11.1]
* LACBIDRAFT_190473: hypothetical protein [K04353]

This pathway is IgSF CAM signaling - Laccaria bicolor.
KEGG pathway lbc04517
